AGORA2 Carnobacterium maltaromaticum ATCC 35586: Lysine metabolism
Organism: Carnobacterium maltaromaticum ATCC 35586
5 reactions and 4 genes.

- 2-Oxoglutarate + N6-Acetyl-LL-2,6-diaminoheptanedioate <-> N Acetyl L 2 amino 6 oxopimelate + L-glutamate in the cytosol. Acetyl-L,L-diaminopimelate aminotransferase (EC 2.6.1.-), encoded by KQG_RS0103665. MetaNetX MNXR36038.
- H2O + N6-Acetyl-LL-2,6-diaminoheptanedioate -> LL-2,6-Diaminoheptanedioate + Acetate in the cytosol. N-acetyl-L,L-diaminopimelate deacetylase irreversible, encoded by KQG_RS0100560.
- LL-2,6-Diaminoheptanedioate <-> meso-2,6-Diaminoheptanedioate in the cytosol. diaminopimelate epimerase (EC 5.1.1.7), encoded by KQG_RS0102590. MetaNetX MNXR1432.
- meso-2,6-Diaminoheptanedioate + H+ -> CO2 + L-lysine in the cytosol. diaminopimelate decarboxylase (EC 4.1.1.20), encoded by KQG_RS0101800. MetaNetX MNXR1430.
- L-2-Amino-6-oxopimelate -> H2O + H+ + 2,3,4,5-Tetrahydrodipicolinate in the cytosol. L-2-Amino-6-oxopimelate conversion to 2,3,4,5-Tetrahydrodipicolinate (spontaneous), no gene assigned. MetaNetX MNXR15641.

Genes: KQG_RS0103665, KQG_RS0100560, KQG_RS0101800, KQG_RS0102590